Proteasomal Pup-dependent pathway in Micromonospora cremea

Class: Protein degradation. Proteins placed by automatic annotation (unreviewed entries).

Other members. Genes: prcA (SAMN04489832_1400, A0A1N5V610), pafA (SAMN04489832_1409, A0A1N5V6S1), prcB (SAMN04489832_1399, A0A1N5V8K3), pup (SAMN04489832_1397, A0A1N5V8K4)
